Secologanin and strictosidine biosynthesis

Organism: Coffea canephora
Source: Plant Reactome R-CCN-1119438; GO: terpenoid biosynthetic process (GO:0016114)

Inferred computationally, by protein orthology, from the curated rice pathway; names of forms and residue numbers follow that pathway's proteins.

Part of: Secondary metabolism

Steps in order:

Step 1: Aromatic-L-amino-acid decarboxylase
Equation: L-Trp → CO2 + tryptamine
Takes place in: cytosol
Enzyme or catalyst: Tryptophan decarboxylase, aromatic-L-amino-acid decarboxylase activity (EC 4.1.1.28)
Where:
  L-Trp = L-tryptophan zwitterion
  Tryptophan decarboxylase = any of Homologues of Tryptophan decarboxylase (LOC_OS08G04560.1), Homologues of Tryptophan decarboxylase (LOC_OS05G43510.1), GSCOC_T00016290001
  Homologues of Tryptophan decarboxylase (LOC_OS08G04560.1) = any of GSCOC_T00035009001, GSCOC_T00035010001, GSCOC_T00011323001
  Homologues of Tryptophan decarboxylase (LOC_OS05G43510.1) = any of GSCOC_T00020806001, GSCOC_T00020637001, GSCOC_T00020804001
Followed by: step 2
Leads on, in another pathway, to: tryptamine+H2O+O2->ammonia+indole acetaldehyde+H2O2 (in IAA biosynthesis I); tryptamine+O2+NADPH->N-hydroxyl-tryptamine+H2O+NADP+ (in IAA biosynthesis I)

Step 2: Strictosidine synthase
Equation: tryptamine + secologanin → strictosidine + H2O
Takes place in: cytosol
Enzyme or catalyst: strictosidine synthase, strictosidine synthase activity (EC 3.5.99.13)
Where:
  strictosidine = 3alpha(S)-strictosidine
  strictosidine synthase = any of Homologues of strictosidine synthase (LOC_OS10G39710.1), GSCOC_T00008668001, GSCOC_T00015066001, GSCOC_T00041552001, Homologues of strictosidine synthase (LOC_OS12G04424.1)
  Homologues of strictosidine synthase (LOC_OS10G39710.1) = any of GSCOC_T00036980001, GSCOC_T00036981001
  Homologues of strictosidine synthase (LOC_OS12G04424.1) = any of GSCOC_T00007910001, GSCOC_T00028934001, GSCOC_T00028933001, GSCOC_T00025215001, GSCOC_T00025217001, GSCOC_T00025220001, GSCOC_T00035817001

Participating genes (19): GSCOC_T00007910001, GSCOC_T00008668001, GSCOC_T00011323001, GSCOC_T00015066001, GSCOC_T00016290001, GSCOC_T00020637001, GSCOC_T00020804001, GSCOC_T00020806001, GSCOC_T00025215001, GSCOC_T00025217001, GSCOC_T00025220001, GSCOC_T00028933001, GSCOC_T00028934001, GSCOC_T00035009001, GSCOC_T00035010001, GSCOC_T00035817001, GSCOC_T00036980001, GSCOC_T00036981001, GSCOC_T00041552001